# Scf00022.g3071 targets

Organism: Utricularia gibba
Source: PlantRegMap
Method: promoter scan with the factor's binding motif, no further support

Genes with the motif in their promoter (290):
ctg13893.g26962, ctg16746.g27146, ctg16809.g27152, ctg17025.g27163, ctg22458.g27479, ctg23732.g27527, ctg24360.g27556, Scf00001.g186, Scf00001.g197, Scf00001.g210, Scf00001.g68, Scf00002.g444, Scf00002.g479, Scf00003.g605, Scf00003.g632, Scf00003.g741, Scf00004.g757, Scf00006.g1134, Scf00009.g1506, Scf00010.g1613, Scf00011.g1792, Scf00011.g1818, Scf00012.g1890, Scf00013.g1964, Scf00013.g2016,
Scf00013.g2035, Scf00015.g2198, Scf00015.g2265, Scf00016.g2304, Scf00017.g2429, Scf00018.g2617, Scf00019.g2668, Scf00019.g2669, Scf00019.g2732, Scf00019.g2743, Scf00020.g2795, Scf00021.g2918, Scf00021.g2919, Scf00021.g2957, Scf00022.g2997, Scf00022.g3022, Scf00023.g3097, Scf00024.g3247, Scf00025.g3301, Scf00026.g3421, Scf00027.g3443, Scf00027.g3491, Scf00027.g3511, Scf00028.g3527, Scf00028.g3608,
Scf00029.g3635, Scf00029.g3647, Scf00029.g3648, Scf00029.g3700, Scf00030.g3750, Scf00031.g3842, Scf00031.g3895, Scf00033.g4034, Scf00033.g4064, Scf00033.g4101, Scf00034.g4159, Scf00034.g4178, Scf00035.g4202, Scf00036.g4288, Scf00036.g4335, Scf00037.g4423, Scf00037.g4430, Scf00037.g4440, Scf00038.g4488, Scf00040.g4690, Scf00041.g4725, Scf00041.g4726, Scf00044.g4969, Scf00045.g5059, Scf00045.g5094,
Scf00049.g5375, Scf00049.g5381, Scf00050.g5463, Scf00051.g5553, Scf00052.g5601, Scf00052.g5608, Scf00053.g5704, Scf00054.g5769, Scf00055.g5862, Scf00056.g5900, Scf00056.g5901, Scf00060.g6159, Scf00060.g6211, Scf00063.g6391, Scf00064.g6490, Scf00071.g6840, Scf00072.g6903, Scf00073.g6954, Scf00076.g7080, Scf00077.g7146, Scf00077.g7148, Scf00077.g7191, Scf00078.g7213, Scf00078.g7214, Scf00078.g7257,
Scf00080.g7331, Scf00081.g7419, Scf00081.g7444, Scf00082.g7450, Scf00082.g7454, Scf00082.g7495, Scf00082.g7496, Scf00087.g7738, Scf00090.g7935, Scf00092.g8001, Scf00092.g8007, Scf00094.g8170, Scf00098.g8390, Scf00098.g8391, Scf00100.g8420, Scf00101.g8497, Scf00101.g8498, Scf00105.g8702, Scf00105.g8703, Scf00105.g8714, Scf00106.g8767, Scf00107.g8825, Scf00115.g9174, Scf00115.g9175, Scf00115.g9197,
Scf00120.g9445, Scf00121.g9512, Scf00124.g9656, Scf00125.g9687, Scf00132.g9975, Scf00134.g10085, Scf00134.g10086, Scf00139.g10224, Scf00143.g10366, Scf00143.g10367, Scf00151.g10669, Scf00151.g10680, Scf00156.g10849, Scf00156.g10850, Scf00156.g10861, Scf00156.g10862, Scf00157.g10906, Scf00158.g10945, Scf00158.g10953, Scf00160.g11058, Scf00160.g11059, Scf00164.g11184, Scf00171.g11433, Scf00181.g11723, Scf00185.g11813,
Scf00190.g11975, Scf00191.g12013, Scf00192.g12053, Scf00194.g12111, Scf00194.g12114, Scf00196.g12203, Scf00197.g12219, Scf00214.g12797, Scf00215.g12830, Scf00215.g12850, Scf00220.g12980, Scf00222.g13040, Scf00224.g13095, Scf00224.g13099, Scf00226.g13146, Scf00233.g13359, Scf00241.g13571, Scf00246.g13691, Scf00250.g13782, Scf00250.g13790, Scf00253.g13842, Scf00254.g13897, Scf00267.g14197, Scf00268.g14225, Scf00268.g14226,
Scf00268.g14227, Scf00275.g14403, Scf00277.g14440, Scf00277.g14441, Scf00279.g14494, Scf00285.g14651, Scf00285.g14658, Scf00285.g14659, Scf00293.g14812, Scf00293.g14814, Scf00297.g14959, Scf00311.g15223, Scf00314.g15278, Scf00314.g15279, Scf00314.g15286, Scf00319.g15379, Scf00326.g15531, Scf00328.g15565, Scf00330.g15605, Scf00332.g15655, Scf00333.g15674, Scf00344.g15905, Scf00348.g15988, Scf00351.g16074, Scf00360.g16243,
Scf00360.g16256, Scf00371.g16434, Scf00382.g16682, Scf00382.g16683, Scf00385.g16723, Scf00389.g16789, Scf00390.g16816, Scf00406.g17112, Scf00406.g17115, Scf00408.g17167, Scf00413.g17233, Scf00417.g17331, Scf00434.g17618, Scf00437.g17664, Scf00439.g17689, Scf00448.g17851, Scf00453.g17930, Scf00457.g18016, Scf00462.g18082, Scf00462.g18083, Scf00469.g18189, Scf00470.g18204, Scf00482.g18382, Scf00488.g18515, Scf00489.g18516,
Scf00493.g18569, Scf00493.g18570, Scf00520.g18978, Scf00530.g19077, Scf00554.g19386, Scf00569.g19574, Scf00591.g19849, Scf00592.g19864, Scf00621.g20164, Scf00632.g20276, Scf00639.g20341, Scf00671.g20681, Scf00682.g20764, Scf00691.g20849, Scf00696.g20905, Scf00696.g20906, Scf00702.g20961, Scf00706.g21002, Scf00710.g21041, Scf00723.g21154, Scf00728.g21211, Scf00745.g21365, Scf00754.g21445, Scf00760.g21507, Scf00765.g21554,
Scf00775.g21643, Scf00780.g21682, Scf00780.g21683, Scf00785.g21744, Scf00827.g22067, Scf00827.g22068, Scf00858.g22295, Scf00926.g22762, Scf00953.g22929, Scf00970.g23034, Scf00982.g23102, Scf00984.g23115, Scf01064.g23551, Scf01100.g23721, Scf01118.g23792, Scf01130.g23853, Scf01139.g23896, Scf01170.g24030, Scf01206.g24159, Scf01275.g24380, Scf01275.g24381, Scf01363.g24625, Scf01494.g24931, Scf01513.g24975, Scf01533.g25011,
Scf01663.g25197, Scf01689.g25236, Scf01733.g25289, Scf01756.g25308, Scf01874.g25443, Scf01926.g25493, Scf01954.g25525, Scf02002.g25561, Scf02144.g25682, Scf02485.g25881, Scf03447.g26218, Scf03821.g26299, Scf03890.g26316, Scf04379.g26446, Scf04387.g26451
